16S rRNA modification in Halosimplex rubrum R27

Genome GCF_013415885.1 (Euryarchaeota); 7 of 16 orthologous groups present.

- RsmA, 16S rRNA A1518 and A1519 N6-dimethyltransferase RsmA/KsgA/DIM1 (COG0030; EC 2.1.1.182): HZS55_RS18905 (WP_179909104.1, 313 aa)
  adenosine(1518)/adenosine(1519) in 16S rRNA + 4 S-adenosyl-L-methionine = N(6)-dimethyladenosine(1518)/N(6)-dimethyladenosine(1519) in 16S rRNA + 4 S-adenosyl-L-homocysteine + 4 H(+)
- RsmB, 16S rRNA C967 or C1407 C5-methylase, RsmB/RsmF family (COG0144; EC 2.1.1.176): HZS55_RS20105 (WP_179909322.1, 312 aa)
  cytidine(967) in 16S rRNA + S-adenosyl-L-methionine = 5-methylcytidine(967) in 16S rRNA + S-adenosyl-L-homocysteine + H(+)
- RsmC, 16S rRNA G1207 or 23S rRNA G1835 methylase RsmC/RlmG (COG2813; EC 2.1.1.172;EC 2.1.1.174): HZS55_RS16800 (WP_179908726.1, 382 aa)
  guanosine(1207) in 16S rRNA + S-adenosyl-L-methionine = N(2)-methylguanosine(1207) in 16S rRNA + S-adenosyl-L-homocysteine + H(+); guanosine(1835) in 23S rRNA + S-adenosyl-L-methionine = N(2)-methylguanosine(1835) in 23S rRNA + S-adenosyl-L-homocysteine + H(+)
- Nop10, rRNA maturation protein Nop10 (COG2260): HZS55_RS20060 (WP_179909314.1, 60 aa)
- Tsr3, rRNA processing protein Tsr3, pseudoU aminocarboxypropyltransferase (COG2042; EC 2.5.1.-): HZS55_RS00560 (WP_179909829.1, 191 aa)
- GAR1, rRNA processing protein Gar1 (COG3277): HZS55_RS00835 (WP_179909882.1, 75 aa)
- RlmE, 16S rRNA U1369 methylase RlmE/FtsJ (COG0293): HZS55_RS04080 (WP_179910470.1, 261 aa)
Not found in this genome: RsmD (COG0742), RsmE (COG1385), RsmG (COG0357), RmsH (COG0275), RsmI (COG0313), RimM (COG0806), RsuA (COG1187), IMP4 (COG2136), YbeY (COG0319)
